A KEGG organism pathway
Organism: Tetranychus urticae (two-spotted spider mite) (Eukaryotes > Animals > other Arthropods > Chelicerates)
The steps and any description are KEGG's general ones. This genome's genes are matched to them by orthology.

[Reaction sequence 1]
Step 1: Choline => Choline phosphate. ATP + Choline <=> ADP + Choline phosphate (R01021, EC 2.7.1.32). Catalysed by choline/ethanolamine kinase: 107361522, 107361523, 107361602, 107361724, 107364822, 107367136, 107367138, 107369999, 107370397, 112538457, 112539415.
Step 2: Choline phosphate => CDP-choline. CTP + Choline phosphate <=> Diphosphate + CDP-choline (R01890, EC 2.7.7.15). Catalysed by choline-phosphate cytidylyltransferase: 107359117.
Step 3: CDP-choline => Phosphatidylcholine. CDP-choline + 1,2-Diacyl-sn-glycerol <=> CMP + Phosphatidylcholine (R01321, EC 2.7.8.2). Catalysed by choline/ethanolamine phosphotransferase: bbc (107363409).

[Reaction sequence 2]
Step 1: Ethanolamine => Ethanolamine phosphate. ATP + Ethanolamine <=> ADP + Ethanolamine phosphate (R01468, EC 2.7.1.82). Catalysed by ethanolamine kinase: 107359520; choline/ethanolamine kinase: 107361522, 107361523, 107361602, 107361724, 107364822, 107367136, 107367138, 107369999, 107370397, 112538457, 112539415.
Step 2: Ethanolamine phosphate => CDP-ethanolamine. CTP + Ethanolamine phosphate <=> Diphosphate + CDP-ethanolamine (R02038, EC 2.7.7.14). Catalysed by ethanolamine-phosphate cytidylyltransferase: Pect (107369315).
Step 3: CDP-ethanolamine => Phosphatidylethanolamine. CDP-ethanolamine + 1,2-Diacyl-sn-glycerol <=> CMP + Phosphatidylethanolamine (R02057, EC 2.7.8.1). Catalysed by ethanolaminephosphotransferase: 107360753; choline/ethanolamine phosphotransferase: bbc.

[Reaction sequence 3 (genes listed for only part of it)]
Step 1: Phosphatidate => CDP-diacylglycerol. CTP + Phosphatidate <=> Diphosphate + CDP-diacylglycerol (R01799, EC 2.7.7.41). Catalysed by phosphatidate cytidylyltransferase: Cds (107367040).
Step 2: CDP-diacylglycerol => Phosphatidylserine. Reaction R01800. No gene is listed for this step.
Step 3: Phosphatidylserine => Phosphatidylethanolamine. Phosphatidylserine <=> Phosphatidylethanolamine + CO2 (R02055, EC 4.1.1.65). Catalysed by phosphatidylserine decarboxylase: 107359993, 107364525.

[Further reactions]
Choline => Acetylcholine. Acetyl-CoA + Choline <=> CoA + Acetylcholine (R01023, EC 2.3.1.6). Catalysed by choline O-acetyltransferase: 107366463.
Acetylcholine => Choline. Acetylcholine + H2O <=> Choline + Acetate (R01026, EC 3.1.1.7). Catalysed by acetylcholinesterase: 107361446, 107363564, 107364001, 107365716, 107366707, 107366977, 107368029, 107368976, 107368992, 107369100, 107369541, 107370100, 107370101, 107371827.
Phosphatidylcholine => Phosphatidate. Phosphatidylcholine + H2O <=> Phosphatidate + Choline (R01310, EC 3.1.4.4). Catalysed by phospholipase D1/2: Pld (107371515); phospholipase D3/4: 107370187.
Phosphatidate => 1,2-Diacyl-sn-glycerol. Phosphatidate + H2O <=> 1,2-Diacyl-sn-glycerol + Orthophosphate (R02239, EC 3.1.3.4). Catalysed by phospholipid phosphatase: 107359901, 107360388, 107360671, 107362006, 107367030; phosphatidate phosphatase LPIN: Lpin (107368028).
1,2-Diacyl-sn-glycerol => Phosphatidate. ATP + 1,2-Diacyl-sn-glycerol <=> ADP + Phosphatidate (R02240, EC 2.7.1.107). Catalysed by diacylglycerol kinase (ATP): 107361875, 107365013, rdgA (107370275), Dgk (107371215).
Phosphatidylcholine => 1-Acyl-sn-glycero-3-phosphocholine. Phosphatidylcholine + H2O <=> 1-Acyl-sn-glycero-3-phosphocholine + Fatty acid (R01315, EC 3.1.1.4). Catalysed by secretory phospholipase A2: 107366530, 107367811, 107368066, 107370157, 107370720, 112538652.
1-Acyl-sn-glycero-3-phosphocholine => Phosphatidylcholine. Acyl-CoA + 1-Acyl-sn-glycero-3-phosphocholine <=> CoA + Phosphatidylcholine (R01318, EC 2.3.1.23). Catalysed by lysophospholipid acyltransferase 5: nes (107371126).
Phosphatidylcholine => 1-Acyl-sn-glycero-3-phosphocholine. Phosphatidylcholine + Sterol <=> 1-Acyl-sn-glycero-3-phosphocholine + Steryl ester (R02114, EC 2.3.1.43). Catalysed by lecithin-cholesterol acyltransferase: 107367730, 107371496.
1-Acyl-sn-glycero-3-phosphocholine => sn-Glycero-3-phosphocholine. 1-Acyl-sn-glycero-3-phosphocholine + H2O <=> sn-Glycero-3-phosphocholine + Fatty acid (R02746, EC 3.1.1.5). Catalysed by lysophospholipase III: 107361515, 107361863, 107369127, 107370297; lysophospholipid hydrolase: sws (107367306).
sn-Glycero-3-phosphocholine => sn-Glycerol 3-phosphate + Choline. sn-Glycero-3-phosphocholine + H2O <=> Choline + sn-Glycerol 3-phosphate (R01030, EC 3.1.4.2). Catalysed by glycerophosphocholine phosphodiesterase GPCPD1: 107371100.
sn-Glycerol 3-phosphate <=> Glycerone phosphate. sn-Glycerol 3-phosphate + NAD+ <=> Glycerone phosphate + NADH + H+ (R00842, EC 1.1.1.8). Catalysed by glycerol-3-phosphate dehydrogenase (NAD+): 107363284, 107372082.
Glycerone phosphate => Acylglycerone phosphate. Acyl-CoA + Glycerone phosphate <=> CoA + Acylglycerone phosphate (R01013, EC 2.3.1.42). Catalysed by glyceronephosphate O-acyltransferase: 107372017.
1-Acyl-sn-glycerol 3-phosphate => Phosphatidate. Phosphatidate + CoA <=> 1-Acyl-sn-glycerol 3-phosphate + Acyl-CoA (R02241, EC 2.3.1.51). Catalysed by lysophospholipid acyltransferase 1/2: oys (107359515); lysophosphatidic acid acyltransferase / lysophosphatidylinositol acyltransferase: 107366000.
sn-Glycerol 3-phosphate <=> Glycerone phosphate. sn-Glycerol 3-phosphate + FAD <=> Glycerone phosphate + FADH2 (R00848, EC 1.1.5.3). Catalysed by glycerol-3-phosphate dehydrogenase: Gpo1 (107367644).
sn-Glycerol 3-phosphate => 1-Acyl-sn-glycerol 3-phosphate. sn-Glycerol 3-phosphate + Acyl-CoA <=> 1-Acyl-sn-glycerol 3-phosphate + CoA (R00851, EC 2.3.1.15). Catalysed by glycerol-3-phosphate O-acyltransferase 3/4: 107367075, 107371772.
CDP-glycerol => sn-Glycerol 3-phosphate. CDP-glycerol + H2O <=> CMP + sn-Glycerol 3-phosphate (R00855, EC 3.6.1.16). Catalysed by manganese-dependent ADP-ribose/CDP-alcohol diphosphatase: 107361847.
Phosphatidylcholine => Phosphatidylserine. Phosphatidylcholine + L-Serine <=> Phosphatidylserine + Choline (R07377). Catalysed by phosphatidylserine synthase 1: Pss (107363052).
2-Acyl-sn-glycero-3-phosphocholine => sn-Glycero-3-phosphocholine. 2-Acyl-sn-glycero-3-phosphocholine + H2O <=> sn-Glycero-3-phosphocholine + Fatty acid (R02747, EC 3.1.1.5). Catalysed by lysophospholipase II: Apt1 (107360234), 107367389; lysophospholipid hydrolase: sws.
Phosphatidylethanolamine => Phosphatidate. Phosphatidylethanolamine + H2O <=> Ethanolamine + Phosphatidate (R02051, EC 3.1.4.4). Catalysed by phospholipase D1/2: Pld; phospholipase D3/4: 107370187.
Phosphatidylethanolamine => Ethanolamine phosphate + 1,2-Diacyl-sn-glycerol. Phosphatidylethanolamine + H2O <=> 1,2-Diacyl-sn-glycerol + Ethanolamine phosphate (R02052, EC 3.1.4.62). Catalysed by sphingomyelin synthase / ceramide phosphoethanolamine synthase / phosphatidylethanolamine phospholipase C: 107361649; ceramide phosphoethanolamine synthase / phosphatidylethanolamine phospholipase C: 107362039, 107362114.
Ethanolamine phosphate => Acetaldehyde. Ethanolamine phosphate + H2O <=> Acetaldehyde + Ammonia + Orthophosphate (R00748, EC 4.2.3.2). Catalysed by ethanolamine-phosphate phospho-lyase: 107370862.
Phosphatidylethanolamine => 1-Acyl-sn-glycero-3-phosphoethanolamine. Phosphatidylethanolamine + H2O <=> 1-Acyl-sn-glycero-3-phosphoethanolamine + Fatty acid (R02053, EC 3.1.1.4). Catalysed by secretory phospholipase A2: 107366530, 107367811, 107368066, 107370157, 107370720, 112538652.
1-Acyl-sn-glycero-3-phosphoethanolamine => sn-Glycero-3-phosphoethanolamine. 1-Acyl-sn-glycero-3-phosphoethanolamine + H2O <=> Fatty acid + sn-Glycero-3-phosphoethanolamine (R03416, EC 3.1.1.5). Catalysed by lysophospholipid hydrolase: sws.
sn-Glycero-3-phosphoethanolamine => Ethanolamine + sn-Glycerol 3-phosphate. sn-Glycero-3-phosphoethanolamine + H2O <=> Ethanolamine + sn-Glycerol 3-phosphate (R01470, EC 3.1.4.2). Catalysed by glycerophosphocholine phosphodiesterase GPCPD1: 107371100.
1-Acyl-sn-glycero-3-phosphoethanolamine => Phosphatidylethanolamine. Phosphatidylethanolamine + CoA <=> 1-Acyl-sn-glycero-3-phosphoethanolamine + Acyl-CoA (R04480, EC 2.3.1.23). Catalysed by lysophospholipid acyltransferase 5: nes; lysophospholipid acyltransferase 1/2: oys.
2-Acyl-sn-glycero-3-phosphoethanolamine => sn-Glycero-3-phosphoethanolamine. 2-Acyl-sn-glycero-3-phosphoethanolamine + H2O <=> Fatty acid + sn-Glycero-3-phosphoethanolamine (R03417, EC 3.1.1.5). Catalysed by lysophospholipase II: Apt1, 107367389; lysophospholipid hydrolase: sws.
CDP-diacylglycerol => Phosphatidylglycerophosphate. CDP-diacylglycerol + sn-Glycerol 3-phosphate <=> CMP + Phosphatidylglycerophosphate (R01801, EC 2.7.8.5). Catalysed by CDP-diacylglycerol---glycerol-3-phosphate 3-phosphatidyltransferase: PGS1 (107370091).
CDP-diacylglycerol + Phosphatidylglycerol => Cardiolipin. Phosphatidylglycerol + CDP-diacylglycerol <=> Cardiolipin + CMP (R02030, EC 2.7.8.41). Catalysed by cardiolipin synthase (CMP-forming): CLS (107371508).
Monolysocardiolipin => Cardiolipin. Acyl-CoA + Monolysocardiolipin <=> CoA + Cardiolipin (R09037, EC 2.3.1.-). Catalysed by monolysocardiolipin acyltransferase: Taz (107360573).
CDP-diacylglycerol => 1-Phosphatidyl-D-myo-inositol. CDP-diacylglycerol + myo-Inositol <=> CMP + 1-Phosphatidyl-D-myo-inositol (R01802, EC 2.7.8.11). Catalysed by CDP-diacylglycerol--inositol 3-phosphatidyltransferase: 107367578.
1-Acylglycerophosphoinositol => 1-Phosphatidyl-D-myo-inositol. Acyl-CoA + 1-Acylglycerophosphoinositol <=> CoA + 1-Phosphatidyl-D-myo-inositol (R09034, EC 2.3.1.-). Catalysed by lysophosphatidic acid acyltransferase / lysophosphatidylinositol acyltransferase: 107366000.
1-Acyl-sn-glycero-3-phosphoserine => Phosphatidylserine. Acyl-CoA + 1-Acyl-sn-glycero-3-phosphoserine <=> CoA + Phosphatidylserine (R09035, EC 2.3.1.-). Catalysed by lysophospholipid acyltransferase 5: nes; lysophospholipid acyltransferase 1/2: oys.
1-Acyl-sn-glycero-3-phosphoglycerol => Phosphatidylglycerol. Acyl-CoA + 1-Acyl-sn-glycero-3-phosphoglycerol <=> CoA + Phosphatidylglycerol (R09036, EC 2.3.1.-). Catalysed by lysophosphatidylglycerol acyltransferase 1: 107364033.

[Compounds on the reference map, across all species]
Acyl-CoA; L-Serine; Acetaldehyde; sn-Glycerol 3-phosphate; Glycerone phosphate; Choline; Phosphatidylcholine; Ethanolamine; CDP-diacylglycerol; CDP-choline; Phosphatidylglycerol; Ethanolamine phosphate; Phosphatidylethanolamine; Phosphatidate; CDP-glycerol; CDP-ethanolamine; Choline phosphate; sn-Glycerol 1-phosphate; 1,2-Diacyl-sn-glycerol; sn-Glycero-3-phosphocholine; 1-Acyl-sn-glycerol 3-phosphate; 1-Phosphatidyl-D-myo-inositol; N-Methylethanolamine phosphate; sn-Glycero-3-phosphoethanolamine; Phosphatidyl-N-methylethanolamine; Acetylcholine; Phosphatidylserine; Acylglycerone phosphate; 1-Acylglycerophosphoinositol; L-Serine-phosphoethanolamine; Phosphatidylglycerophosphate; 2-Acyl-sn-glycerol 3-phosphate; 1-Acyl-sn-glycero-3-phosphocholine; 2-Acyl-sn-glycero-3-phosphocholine; Phosphatidyl-N-dimethylethanolamine; 1-Acyl-sn-glycero-3-phosphoethanolamine; 3-(O-Geranylgeranyl)-sn-glycerol 1-phosphate; 2,3-Bis-(O-geranylgeranyl)-sn-glycerol 1-phosphate; 2-Acyl-sn-glycero-3-phosphoethanolamine; 2-Acyl-sn-glycero-3-phosphoserine; Aminoacyl-phosphatidylglycerol; Cardiolipin; Triethanolamine; Diethanolamine; Phosphodimethylethanolamine; CDP-2,3-bis-(O-geranylgeranyl)-sn-glycerol; 1-Acyl-sn-glycero-3-phosphoserine; 1-Acyl-sn-glycero-3-phosphoglycerol; Monolysocardiolipin; Diacylglycerylhomoserine; Diacylglyceryl-N,N,N-trimethylhomoserine; 2,3-Bis-(O-geranylgeranyl)-sn-glycero-1-phospho-L-serine; 2,3-Bis-(O-phytanyl)-sn-glycerol 1-phosphate; Heptaprenylglyceryl phosphate; Heptaprenylglycerol; Diacetylheptaprenylglycerol

The pathway described above: Glycerophospholipid metabolism - Tetranychus urticae (two-spotted spider mite)
KEGG pathway tut00564
Class: Metabolism > Lipid metabolism

[Modules complete in this genome]
Phosphatidylcholine (PC) biosynthesis, choline => PC (M00090)
Phosphatidylethanolamine (PE) biosynthesis, ethanolamine => PE (M00092)

[Related pathways]
Glycolysis / Gluconeogenesis; Glycine, serine and threonine metabolism; Glycerolipid metabolism; Inositol phosphate metabolism; Glycosylphosphatidylinositol (GPI)-anchor biosynthesis; Ether lipid metabolism; Pyruvate metabolism
